Chorismate biosynthesis in Acidovorax kalamii

Class: Metabolic intermediate biosynthesis. Proteins placed by automatic annotation (unreviewed entries).

Sub-pathway: chorismate from D-erythrose 4-phosphate and phosphoenolpyruvate
Step 1 of 7: 3-deoxy-7-phosphoheptulonate synthase (EC 2.5.1.54). Genes: CBY09_20925 (A0A235EHH3), CBY09_12405 (A0A235EMT2)
  D-erythrose 4-phosphate + phosphoenolpyruvate + H2O = 7-phospho-2-dehydro-3-deoxy-D-arabino-heptonate + phosphate [RHEA:14717]
Step 2 of 7: 3-dehydroquinate synthase (EC 4.2.3.4). Genes: aroB (CBY09_03510, A0A235EQW3)
  7-phospho-2-dehydro-3-deoxy-D-arabino-heptonate = 3-dehydroquinate + phosphate [RHEA:21968]
Step 3 of 7: 3-dehydroquinate dehydratase (EC 4.2.1.10). Genes: aroQ (CBY09_05795, A0A235ESC5)
  3-dehydroquinate = 3-dehydroshikimate + H2O [RHEA:21096]
Step 4 of 7: shikimate dehydrogenase (NADP(+)) (EC 1.1.1.25). Genes: aroE (CBY09_20975, A0A235EG56), aroE (CBY09_11150, A0A235EM56)
  shikimate + NADP(+) = 3-dehydroshikimate + NADPH + H(+) [RHEA:17737]
Step 5 of 7: shikimate kinase (EC 2.7.1.71). Genes: aroK (CBY09_21155, A0A235EG86), aroK (CBY09_13200, A0A235ELK1)
  shikimate + ATP = 3-phosphoshikimate + ADP + H(+) [RHEA:13121]
Step 6 of 7: 3-phosphoshikimate 1-carboxyvinyltransferase (EC 2.5.1.19). Genes: aroA (CBY09_17940, A0A235EJR3)
  3-phosphoshikimate + phosphoenolpyruvate = 5-O-(1-carboxyvinyl)-3-phosphoshikimate + phosphate [RHEA:21256]
Step 7 of 7: chorismate synthase (EC 4.2.3.5). Genes: aroC (CBY09_17010, A0A235EHP8)
  5-O-(1-carboxyvinyl)-3-phosphoshikimate = chorismate + phosphate [RHEA:21020]
